Polyketide sugar unit biosynthesis - Streptococcus canis
KEGG pathway scai00523
Organism: Streptococcus canis (Prokaryotes > Bacteria > Bacilli > Streptococcus)
Derived from the reference map by orthology, which does not show that the pathway is active here.
Class: Metabolism > Metabolism of terpenoids and polyketides

dTDP-L-Rha biosynthesis, Glc-1P => dTDP-L-Rha (module M00793, complete in this genome)
1) D-Glucose 1-phosphate => dTDP-glucose. dTTP + D-Glucose 1-phosphate <=> Diphosphate + dTDP-glucose (R02328, EC 2.7.7.24). Catalysed by glucose-1-phosphate thymidylyltransferase: rmlA1 (NCTC12191_01428).
2) dTDP-glucose => dTDP-4-oxo-6-deoxy-D-glucose. dTDP-glucose <=> dTDP-4-oxo-6-deoxy-D-glucose + H2O (R06513, EC 4.2.1.46). Catalysed by dTDP-glucose 4,6-dehydratase: rmlB (NCTC12191_01431).
3) dTDP-4-oxo-6-deoxy-D-glucose <=> dTDP-4-dehydro-beta-L-rhamnose (R06514, EC 5.1.3.13). Catalysed by dTDP-4-dehydrorhamnose 3,5-epimerase: rmlC (NCTC12191_01429).
4) dTDP-4-dehydro-beta-L-rhamnose => dTDP-L-rhamnose. dTDP-L-rhamnose + NADP+ <=> dTDP-4-dehydro-beta-L-rhamnose + NADPH + H+ (R02777, EC 1.1.1.133). Catalysed by dTDP-4-dehydrorhamnose reductase: strL (NCTC12191_01888).

Modules complete in this genome
- dTDP-L-Rha biosynthesis, Glc-1P => dTDP-L-Rha (M00793)
